# Ras signaling pathway - Panthera tigris altaica (Amur tiger)
KEGG pathway ptg04014
Organism: Panthera tigris altaica (Amur tiger) (Eukaryotes > Animals > Mammals > Carnivora)
The steps and any description are KEGG's general ones. This genome's genes are matched to them by orthology.
Class: Environmental Information Processing > Signal transduction

The Ras proteins are GTPases that function as molecular switches for signaling pathways regulating cell proliferation, survival, growth, migration, differentiation or cytoskeletal dynamism. Ras proteins transduce signals from extracellular growth factors by cycling between inactive GDP-bound and active GTP-bound states. The exchange of GTP for GDP on RAS is regulated by guanine nucleotide exchange factors (GEFs) and GTPase-activating proteins (GAPs). Activated RAS (RAS-GTP) regulates multiple cellular functions through effectors including Raf, phosphatidylinositol 3-kinase (PI3K) and Ral guanine nucleotide-dissociation stimulator (RALGDS).

Interactions and regulation (reference wiring, genes placed by orthology)
  GDP binds HRAS group (HRAS, KRAS, NRAS, MRAS, RRAS, RRAS2).
  NF1 activates HRAS group.
  HRAS group activates RASSF1, RASSF5, TIAM1, PIK3CD group (PIK3CD, PIK3CA, PIK3CB, PIK3R3, PIK3R1, PIK3R2), AFDN, RAF1, RALGDS, RGL1, RGL2, PLCE1, RIN1 and RALBP1.
  HRAS group inhibits BRAP and RAPGEF5.
  RASSF5 activates STK4.
  RASSF1 activates STK4 and TIAM1.
  RASSF1 binds RASSF5.
  STK4 binds STK4.
  TIAM1 activates RAC1/RAC2/RAC3.
  RAC1/RAC2/RAC3 activates PAK1 group (PAK1, PAK2, PAK3, PAK4, PAK5, PAK6) and RHOA.
  PIK3CD group activates RAC1/RAC2/RAC3.
  PIK3CD group activates Phosphatidylinositol-3,4,5-trisphosphate.
  Phosphatidylinositol-3,4,5-trisphosphate activates TIAM1 and AKT3/AKT2.
  AKT3/AKT2 activates IKBKG/CHUK/IKBKB.
  AKT3/AKT2 inhibits BAD and RALGAPA2/RALGAPA1/RALGAPB by phosphorylation.
  AKT3/AKT2 inhibits FOXO4.
  BAD inhibits BCL2L1.
  IKBKG/CHUK/IKBKB activates NFKB1/RELA.
  RALGAPA2/RALGAPA1/RALGAPB inhibits RALA/RALB.
  RALA/RALB activates MAPK8/MAPK10/MAPK9, EXOC2, PLD1/PLD2 and RALBP1.
  EXOC2 activates TBK1.
  TBK1 activates REL.
  RALBP1 activates CDC42 and RAC1/RAC2/RAC3.
  CDC42 activates MAPK8/MAPK10/MAPK9.
  FOXO4 activates FASLG.
  RGL2 activates RALA/RALB.
  RGL1 activates RALA/RALB.
  RALGDS activates RALA/RALB.
  RAF1 activates MAP2K1/MAP2K2 by phosphorylation.
  MAP2K1/MAP2K2 activates MAPK3/MAPK1 by phosphorylation.
  MAPK3/MAPK1 activates PLA2G3 group (PLA2G3, PLA2G2C, PLA2G2F, PLA2G2D, PLA2G5, PLA2G2E, PLA2G1B, PLA2G12B, PLA2G4A, PLA2G4B, PLA2G4E, PLA2G4F, PLA2G4D, PLA2G6, PLA2G16, 102963545 [PLA1A], 102970253 [PLA2G]), ELK1 and ETS1/ETS2.
  RAPGEF5 activates RAP1A/RAP1B.
  BRAP inhibits KSR1/KSR2.
  PLCE1 activates Diacylglycerol and D-myo-Inositol 1,4,5-trisphosphate.
  Diacylglycerol activates PRKCA/PRKCB/PRKCG.
  RALBP1 activates ARF6.
  ARF6 activates RAC1.
  RIN1 activates ABL1/ABL2 and RAB5A/RAB5B/RAB5C.
  RASA1 group (RASA1, RASA2, RASA3, RASA4B, SYNGAP1, RASAL1, RASAL2, RASAL3) activates HRAS group.
  EGF group (EGF, TGFA, FGF1, FGF2, FGF5, FGF7, FGF20, FGF8, FGF18, FGF6, FGF17, FGF9, FGF10, FGF22, FGF19, FGF21, FGF23, NGF, BDNF, NTF3, NTF4, IGF1, PDGFB, PDGFD, PDGFC, CSF1, KITLG, FLT3LG, VEGFA, VEGFB, PGF, VEGFC, VEGFD, HGF, ANGPT1, ANGPT2, ANGPT4, EFNA5, EFNA1) activates EGFR group (EGFR, FGFR1, FGFR2, FGFR4, NGFR, NTRK2, INSR, IGF1R, PDGFRA, PDGFRB, CSF1R, KIT, FLT3, FLT1, FLT4, KDR, MET, TEK, EPHA2).
  EGFR group activates SHC1 group (SHC1, SHC2, SHC3, SHC4).
  SHC1 group binds GRB2.
  GRB2 binds GAB1/GAB2 and PTPN11/102954137 [PTPN11].
  GRB2 activates SOS1/SOS2.
  SOS1/SOS2 activates HRAS group.
  HTR7 activates GNB1 group (GNB1, GNB2, GNB3, GNB4, GNB5, GNG2, GNG3, GNG4, GNG7, GNG10, GNG11, GNG12, GNG13, GNGT1, GNGT2).
  HTR7 indirectly activates 3',5'-Cyclic AMP and Calcium cation.
  3',5'-Cyclic AMP activates PRKACA/PRKACB.
  PRKACA/PRKACB activates RASGRF1/RASGRF2/102970038 [RASGRF1] by phosphorylation.
  RASGRF1/RASGRF2/102970038 [RASGRF1] activates HRAS group.
  GNB1 group activates RASGRF1/RASGRF2/102970038 [RASGRF1].
  Calcium cation activates CALML4 group (CALML4, CALML6, CALM1, CALM3, CALM2, CALML3, 102960923 [CALM], 102963939 [CALM], 102971520 [CALM]).
  CALML4 group activates RASGRF1/RASGRF2/102970038 [RASGRF1].
  ZAP70 activates LAT.
  LAT activates PLCG1/PLCG2.
  PLCG1/PLCG2 activates Diacylglycerol.
  Diacylglycerol indirectly activates RASGRP1 group (RASGRP1, RASGRP2, RASGRP3, RASGRP4).
  RASGRP1 group activates HRAS group.
  GTP binds HRAS group.
  SHOC2 binds HRAS group and RAF1.
  SOS1/SOS2 activates HRAS/KRAS/NRAS and MRAS.
  MRAS activates RASSF5, PIK3CD group, AFDN and RAPGEF5.
  HRAS/KRAS/NRAS activates RASSF5, TIAM1, PIK3CD group, AFDN, RAF1, BRAP, RALGDS, PLCE1 and RIN1.
  RASGRP1 group activates HRAS/KRAS/NRAS.
  RASGRF1/102970038 [RASGRF1] activates HRAS/KRAS/NRAS, MRAS and RRAS.
  RRAS activates RASSF5, PIK3CD group, RAF1, RALGDS, PLCE1 and RALBP1.

Genes
  PIK3CD (102953082): phosphatidylinositol-4,5-bisphosphate 3-kinase catalytic subunit delta [K00922; EC 2.7.1.153]
  PIK3CA (102965070): phosphatidylinositol-4,5-bisphosphate 3-kinase catalytic subunit alpha [K00922; EC 2.7.1.153]
  PIK3CB (102972487): phosphatidylinositol-4,5-bisphosphate 3-kinase catalytic subunit beta [K00922; EC 2.7.1.153]
  PLA2G3 (102951081): phospholipase A2 group III [K01047; EC 3.1.1.4]
  PLA2G2C (102955993): phospholipase A2 group IIC [K01047; EC 3.1.1.4]
  PLA2G2F (102956283): phospholipase A2 group IIF [K01047; EC 3.1.1.4]
  PLA2G2D (102956556): phospholipase A2 group IID [K01047; EC 3.1.1.4]
  PLA2G5 (102957111): phospholipase A2 group V [K01047; EC 3.1.1.4]
  PLA2G2E (102957589): group IIE secretory phospholipase A2 [K01047; EC 3.1.1.4]
  PLA2G1B (102958779): phospholipase A2 group IB [K01047; EC 3.1.1.4]
  PLA2G12B (102969127): phospholipase A2 group XIIB [K01047; EC 3.1.1.4]
  102970253: group 10 secretory phospholipase A2-like [K01047; EC 3.1.1.4]
  PLD1 (102962016): phospholipase D1 [K01115; EC 3.1.4.4]
  PLD2 (102971823): phospholipase D2 [K01115; EC 3.1.4.4]
  PLCG1 (102952137): phospholipase C gamma 1 [K01116; EC 3.1.4.11]
  BAD (102956027): BCL2 associated agonist of cell death [K02158]
  CALML4 (102950182): calmodulin like 4 [K02183]
  CALML6 (102950842): calmodulin like 6 [K02183]
  CALM1 (102951822): calmodulin 1 [K02183]
  CALM3 (102953457): calmodulin 3 [K02183]
  CALM2 (102954552): calmodulin 2 [K02183]
  102960923: calmodulin-like [K02183]
  102963939: calmodulin-like [K02183]
  CALML3 (102964234): calmodulin-like protein 3 [K02183]
  102971520: calmodulin-alpha-like [K02183]
  NFKB1 (102964232): nuclear factor kappa B subunit 1 [K02580]
  NGF (102961057): nerve growth factor [K02582]
  NGFR (102953999): nerve growth factor receptor [K02583]
  PIK3R3 (102949853): phosphoinositide-3-kinase regulatory subunit 3 [K02649]
  PIK3R1 (102952993): phosphoinositide-3-kinase regulatory subunit 1 [K02649]
  PIK3R2 (102967709): phosphoinositide-3-kinase regulatory subunit 2 [K02649]
  PRKCA (102968590): protein kinase C alpha [K02677; EC 2.7.11.13]
  ETS1 (102967030): ETS proto-oncogene 1, transcription factor [K02678]
  HRAS (102952119): HRas proto-oncogene, GTPase [K02833]
  SOS1 (102949403): SOS Ras/Rac guanine nucleotide exchange factor 1 [K03099]
  SOS2 (102950748): SOS Ras/Rho guanine nucleotide exchange factor 2 [K03099]
  HTR7 (102953970): 5-hydroxytryptamine receptor 7 [K04163]
  PRKACA (102948983): protein kinase cAMP-activated catalytic subunit alpha [K04345; EC 2.7.11.11]
  PRKACB (102972158): protein kinase cAMP-activated catalytic subunit beta [K04345; EC 2.7.11.11]
  GNG12 (102951416): G protein subunit gamma 12 [K04347]
  RASGRF1 (102950866): Ras-specific guanine nucleotide-releasing factor 1 [K04349]
  102970038: Ras-specific guanine nucleotide-releasing factor 1 [K04349]
  RASGRP1 (102957207): RAS guanyl-releasing protein 1 [K04350]
  RASA1 (102959932): Ras GTPase-activating protein 1 [K04352]
  RAP1A (102963243): RAP1A, member of RAS oncogene family [K04353]
  BDNF (102958723): brain derived neurotrophic factor [K04355]
  NTF3 (102966385): neurotrophin 3 [K04356]
  EGF (102959656): epidermal growth factor [K04357]
  FGF5 (102949835): fibroblast growth factor 5 [K04358]
  FGF7 (102956185): fibroblast growth factor 7 [K04358]
  FGF20 (102957299): fibroblast growth factor 20 [K04358]
  FGF8 (102959014): fibroblast growth factor 8 [K04358]
  FGF18 (102964398): fibroblast growth factor 18 [K04358]
  FGF6 (102969970): fibroblast growth factor 6 [K04358]
  FGF17 (102970087): fibroblast growth factor 17 [K04358]
  FGF9 (102970275): fibroblast growth factor 9 [K04358]
  FGF10 (102970576): fibroblast growth factor 10 [K04358]
  FGF22 (102971941): fibroblast growth factor 22 [K04358]
  NTRK2 (102950315): neurotrophic receptor tyrosine kinase 2 [K04360; EC 2.7.10.1]
  EGFR (102967370): epidermal growth factor receptor [K04361; EC 2.7.10.1]
  FGFR1 (102972346): fibroblast growth factor receptor 1 [K04362; EC 2.7.10.1]
  PDGFRA (102955481): platelet derived growth factor receptor alpha [K04363; EC 2.7.10.1]
  GRB2 (102970459): growth factor receptor bound protein 2 [K04364]
  RAF1 (102955852): Raf-1 proto-oncogene, serine/threonine kinase [K04366; EC 2.7.11.1]
  MAP2K1 (102969757): mitogen-activated protein kinase kinase 1 [K04368; EC 2.7.12.2]
  MAP2K2 (102956808): mitogen-activated protein kinase kinase 2 [K04369; EC 2.7.12.2]
  MAPK3 (102960964): mitogen-activated protein kinase 3 [K04371; EC 2.7.11.24]
  MAPK1 (102964841): mitogen-activated protein kinase 1 [K04371; EC 2.7.11.24]
  ELK1 (102966062): ELK1, ETS transcription factor [K04375]
  FASLG (102953222): Fas ligand [K04389]
  RAC1 (102968561): ras-related C3 botulinum toxin substrate 1 (rho family, small GTP binding protein Rac1) [K04392]
  CDC42 (102973021): cell division cycle 42 [K04393]
  PAK1 (102963927): p21 (RAC1) activated kinase 1 [K04409; EC 2.7.11.1]
  PAK2 (102968498): p21 (RAC1) activated kinase 2 [K04410; EC 2.7.11.1]
  STK4 (102954711): serine/threonine kinase 4 [K04411]
  MAPK8 (102950880): mitogen-activated protein kinase 8 [K04440; EC 2.7.11.24]
  MAPK10 (102959159): mitogen-activated protein kinase 10 [K04440; EC 2.7.11.24]
  MAPK9 (102963096): mitogen-activated protein kinase 9 [K04440; EC 2.7.11.24]
  AKT3 (102952603): AKT serine/threonine kinase 3 [K04456; EC 2.7.11.1]
  AKT2 (102954757): AKT serine/threonine kinase 2 [K04456; EC 2.7.11.1]
  CHUK (102949289): conserved helix-loop-helix ubiquitous kinase [K04467; EC 2.7.11.10]
  RHOA (102952555): ras homolog family member A [K04513]
  INSR (102967156): insulin receptor [K04527; EC 2.7.10.1]
  GNB1 (102950533): G protein subunit beta 1 [K04536]
  GNB2 (102955271): G protein subunit beta 2 [K04537]
  GNB4 (102963895): G protein subunit beta 4 [K04538]
  GNB5 (102954935): G protein subunit beta 5 [K04539]
  GNG3 (102968307): G protein subunit gamma 3 [K04540]
  GNG4 (102953604): G protein subunit gamma 4 [K04541]
  GNG7 (102963799): G protein subunit gamma 7 [K04543]
  GNG10 (102956095): G protein subunit gamma 10 [K04545]
  GNG11 (102972135): G protein subunit gamma 11 [K04546]
  GNG13 (102949358): G protein subunit gamma 13 [K04547]
  GNGT1 (102972425): G protein subunit gamma transducin 1 [K04548]
  GNGT2 (102967045): G protein subunit gamma transducin 2 [K04549]
  BCL2L1 (102950221): BCL2 like 1 [K04570]
  RELA (102951132): RELA proto-oncogene, NF-kB subunit [K04735]
  IGF1R (102949680): insulin like growth factor 1 receptor [K05087; EC 2.7.10.1]
  PDGFRB (102954207): platelet derived growth factor receptor beta [K05089; EC 2.7.10.1]
  CSF1R (102953056): colony stimulating factor 1 receptor [K05090; EC 2.7.10.1]
  KIT (102960767): KIT proto-oncogene receptor tyrosine kinase [K05091; EC 2.7.10.1]
  FLT3 (102955843): fms related tyrosine kinase 3 [K05092; EC 2.7.10.1]
  FGFR2 (102964142): fibroblast growth factor receptor 2 [K05093; EC 2.7.10.1]
  FGFR4 (102965504): fibroblast growth factor receptor 4 [K05095; EC 2.7.10.1]
  FLT1 (102955273): fms related tyrosine kinase 1 [K05096; EC 2.7.10.1]
  FLT4 (102960922): fms related tyrosine kinase 4 [K05097; EC 2.7.10.1]
  KDR (102955197): kinase insert domain receptor [K05098; EC 2.7.10.1]
  MET (102953616): MET proto-oncogene, receptor tyrosine kinase [K05099; EC 2.7.10.1]
  EPHA2 (102962818): EPH receptor A2 [K05103; EC 2.7.10.1]
  TEK (102954161): TEK receptor tyrosine kinase [K05121; EC 2.7.10.1]
  GRIN1 (102949242): glutamate ionotropic receptor NMDA type subunit 1 [K05208]
  GRIN2A (102969126): glutamate ionotropic receptor NMDA type subunit 2A [K05209]
  GRIN2B (102962401): glutamate ionotropic receptor NMDA type subunit 2B [K05210]
  TBK1 (102960158): TANK binding kinase 1 [K05410; EC 2.7.11.10]
  VEGFA (102954556): vascular endothelial growth factor A [K05448]
  VEGFC (102952237): vascular endothelial growth factor C [K05449]
  VEGFD (102965995): vascular endothelial growth factor D [K05449]
  PDGFD (102949957): platelet derived growth factor D [K05450]
  PDGFC (102970530): platelet derived growth factor C [K05450]
  CSF1 (102972710): colony stimulating factor 1 [K05453]
  FLT3LG (102967169): fms related tyrosine kinase 3 ligand [K05454]
  IGF1 (102962543): insulin like growth factor 1 [K05459]
  HGF (102952318): hepatocyte growth factor [K05460]
  KITLG (102951678): KIT ligand [K05461]
  EFNA5 (102956614): ephrin A5 [K05462]
  EFNA1 (102971902): ephrin A1 [K05462]
  ANGPT1 (102958985): angiopoietin 1 [K05465]
  ANGPT2 (102954855): angiopoietin 2 [K05466]
  ANGPT4 (102955835): angiopoietin 4 [K05467]
  AFDN (102949607): afadin, adherens junction formation factor [K05702]
  TIAM1 (102955456): T-cell lymphoma invasion and metastasis 1 [K05731]
  PAK3 (102960506): p21 (RAC1) activated kinase 3 [K05733; EC 2.7.11.1]
  PAK4 (102950254): p21 (RAC1) activated kinase 4 [K05734; EC 2.7.11.1]
  PAK6 (102972937): p21 (RAC1) activated kinase 6 [K05735; EC 2.7.11.1]
  PAK5 (102959873): p21 (RAC1) activated kinase 5 [K05736; EC 2.7.11.1]
  PLCG2 (102963653): phospholipase C gamma 2 [K05859; EC 3.1.4.11]
  PLCE1 (102949488): phospholipase C epsilon 1 [K05860; EC 3.1.4.11]
  SHC1 (102949026): SHC adaptor protein 1 [K06279]
  ABL1 (102949569): ABL proto-oncogene 1, non-receptor tyrosine kinase [K06619; EC 2.7.10.2]
  IKBKB (102963734): inhibitor of nuclear factor kappa B kinase subunit beta [K07209; EC 2.7.11.10]
  IKBKG (102967956): inhibitor of nuclear factor kappa B kinase subunit gamma [K07210]
  PTPN11 (102951653): protein tyrosine phosphatase, non-receptor type 11 [K07293; EC 3.1.3.48]
  102954137: tyrosine-protein phosphatase non-receptor type 11-like [K07293; EC 3.1.3.48]
  ZAP70 (102969244): tyrosine-protein kinase ZAP-70 [K07360; EC 2.7.10.2]
  LAT (102972473): linker for activation of T-cells [K07362]
  GNB3 (102953535): G protein subunit beta 3 [K07825]
  GNG2 (102962902): G protein subunit gamma 2 [K07826]
  KRAS (102957350): KRAS proto-oncogene, GTPase [K07827]
  NRAS (102952980): neuroblastoma RAS viral oncogene homolog [K07828]
  RRAS (102968314): related RAS viral (r-ras) oncogene homolog [K07829]
  RRAS2 (102967033): related RAS viral (r-ras) oncogene homolog 2 [K07830]
  MRAS (102970438): muscle RAS oncogene homolog [K07831]
  RALA (102961464): RAS like proto-oncogene A [K07834]
  RALB (102968600): RAS like proto-oncogene B [K07835]
  RAP1B (102965011): RAP1B, member of RAS oncogene family [K07836]
  RAC2 (102961922): ras-related C3 botulinum toxin substrate 2 (rho family, small GTP binding protein Rac2) [K07860]
  RAC3 (102955504): ras-related C3 botulinum toxin substrate 3 (rho family, small GTP binding protein Rac3) [K07861]
  RAB5A (102956448): RAB5A, member RAS oncogene family [K07887]
  RAB5B (102960245): RAB5B, member RAS oncogene family [K07888]
  RAB5C (102956967): RAB5C, member RAS oncogene family [K07889]
  ARF6 (102959274): ADP ribosylation factor 6 [K07941]
  RASSF5 (102963911): Ras association domain family member 5 [K08015]
  RAPGEF5 (102960844): Rap guanine nucleotide exchange factor 5 [K08019]
  NF1 (102971943): neurofibromin 1 [K08052]
  RASA2 (102972756): Ras GTPase-activating protein 2 [K08053]
  GAB2 (102967483): GRB2 associated binding protein 2 [K08091]
  RALGDS (102965767): ral guanine nucleotide dissociation stimulator [K08732]
  RALBP1 (102971211): ralA binding protein 1 [K08773]
  TGFA (102956554): transforming growth factor alpha [K08774]
  ABL2 (102951925): ABL proto-oncogene 2, non-receptor tyrosine kinase [K08887; EC 2.7.10.2]
  REL (102956997): REL proto-oncogene, NF-kB subunit [K09254]
  GAB1 (102959239): GRB2 associated binding protein 1 [K09593]
  RASSF1 (102966666): Ras association domain-containing protein 1 [K09850]
  BRAP (102949574): BRCA1 associated protein [K10632; EC 2.3.2.27]
  RASGRF2 (102960805): Ras-specific guanine nucleotide-releasing factor 2 [K12326]
  FOXO4 (102970063): forkhead box O4 [K12358]
  RASGRP2 (102958860): RAS guanyl-releasing protein 2 [K12361]
  RASGRP3 (102954264): RAS guanyl-releasing protein 3 [K12362]
  RASGRP4 (102971379): RAS guanyl-releasing protein 4 [K12363]
  RASA3 (102969989): Ras GTPase-activating protein 3 [K12380]
  NTF4 (102951714): neurotrophin 4 [K12457]
  102963545: protein ADP-ribosylarginine hydrolase [K13618; EC 3.1.1.111]
  KSR1 (102972531): kinase suppressor of Ras 1 [K14958]
  PLA2G4A (102948969): phospholipase A2 group IVA [K16342; EC 3.1.1.4]
  PLA2G4B (102959018): phospholipase A2 group IVB [K16342; EC 3.1.1.4]
  PLA2G4E (102959667): phospholipase A2 group IVE [K16342; EC 3.1.1.4]
  PLA2G4F (102959937): phospholipase A2 group IVF [K16342; EC 3.1.1.4]
  PLA2G4D (102964036): phospholipase A2 group IVD [K16342; EC 3.1.1.4]
  PLA2G6 (102968751): phospholipase A2 group VI [K16343; EC 3.1.1.4]
  PLA2G16 (102962180): HRAS-like suppressor 3 [K16817; EC 3.1.1.32, 3.1.1.4]
  VEGFB (102961989): vascular endothelial growth factor B [K16858]
  PGF (102960599): placental growth factor [K16859]
  PDGFB (102971867): platelet derived growth factor subunit B [K17386]
  SHC2 (102954336): SHC adaptor protein 2 [K17447]
  SHC3 (102965813): SHC adaptor protein 3 [K17448]
  SHC4 (102955115): SHC adaptor protein 4 [K17449]
  RASA4B (102972886): Ras GTPase-activating protein 4 [K17630]
  SYNGAP1 (102967929): Ras/Rap GTPase-activating protein SynGAP [K17631]
  RASAL1 (102952794): RAS protein activator-like 1 [K17632]
  RASAL2 (102955291): RAS protein activator-like 2 [K17633]
  RASAL3 (102955438): RAS protein activator-like 3 [K17634]
  RGL1 (102968930): ral guanine nucleotide dissociation stimulator-like 1 [K17635]
  RGL2 (102949949): ral guanine nucleotide dissociation stimulator-like 2 [K17636]
  EXOC2 (102968999): exocyst complex component 2 [K17637]
  RIN1 (102949050): Ras and Rab interactor 1 [K17638]
  FGF1 (102967663): fibroblast growth factor 1 [K18496]
  FGF2 (102969772): fibroblast growth factor 2 [K18497]
  KSR2 (102957378): kinase suppressor of ras 2 [K18529; EC 2.7.11.1]
  SHOC2 (102967704): leucine-rich repeat protein SHOC2 [K19613]
  PRKCB (102952814): protein kinase C beta [K19662; EC 2.7.11.13]
  PRKCG (102956490): protein kinase C gamma [K19663; EC 2.7.11.13]
  ETS2 (102968205): ETS proto-oncogene 2, transcription factor [K21932]
  FGF23 (102958480): fibroblast growth factor 23 [K22428]
  FGF21 (102963142): fibroblast growth factor 21 [K22429]
  FGF19 (102966317): fibroblast growth factor 19 [K22603]
  RALGAPA2 (102950146): Ral GTPase activating protein catalytic alpha subunit 2 [K25768]
  RALGAPA1 (102955359): Ral GTPase activating protein catalytic alpha subunit 1 [K25768]
  RALGAPB (102949267): Ral GTPase activating protein non-catalytic beta subunit [K25769]
